A KEGG organism pathway
Organism: Pulveribacter suum (Prokaryotes > Bacteria > Betaproteobacteria > Pulveribacter)
Genes are placed on KEGG's reference pathway by orthology. The organism may not use every step.

Reactions
- 2-Hydroxy-2,4-pentadienoate => 4-Hydroxy-2-oxopentanoate. 2-Hydroxy-2,4-pentadienoate + H2O <=> 4-Hydroxy-2-oxopentanoate (R02601, EC 4.2.1.80). Catalysed by 2-keto-4-pentenoate hydratase: C7H73_08275.
- 2-Hydroxymuconate <=> gamma-Oxalocrotonate (R03966, EC 5.3.2.6). Catalysed by 4-oxalocrotonate tautomerase: C7H73_01385.

This pathway is Dioxin degradation - Pulveribacter suum.
KEGG pathway melm00621
Class: Metabolism > Xenobiotics biodegradation and metabolism
